DNA replication in Cohnella nanjingensis

Class: Genetic information processing. Proteins placed by automatic annotation (unreviewed entries).

Member: ribonucleoside-diphosphate reductase (EC 1.17.4.1). Genes: nrdF (H7C19_30065, A0A7X0VI85), nrdE (H7C19_30070, A0A7X0VIV9)
  a 2'-deoxyribonucleoside 5'-diphosphate + [thioredoxin]-disulfide + H2O = a ribonucleoside 5'-diphosphate + [thioredoxin]-dithiol [RHEA:23252]
